Glycerophospholipid metabolism in Richelia intracellularis HH01

Class: Membrane lipid metabolism. Proteins placed by automatic annotation (unreviewed entries).

Member: glycerol-3-phosphate dehydrogenase [NAD(P)(+)] (EC 1.1.1.94); glycerol-3-phosphate dehydrogenase (NAD(+)) (EC 1.1.1.8). Genes: gpsA (RINTHH_940, M1WQA1)
  sn-glycerol 3-phosphate + NAD(+) = dihydroxyacetone phosphate + NADH + H(+) [RHEA:11092]
  sn-glycerol 3-phosphate + NADP(+) = dihydroxyacetone phosphate + NADPH + H(+) [RHEA:11096]
